Pantothenate/CoA biosynthesis in Thermoplasma acidophilum DSM 1728

Genome GCF_000195915.1 (Thermoplasmatota); 3 of 13 orthologous groups present.

- CoaBC, Phosphopantothenoylcysteine synthetase (COG0452; EC 4.1.1.36;EC 6.3.2.5): TA_RS04585 (WP_010901299.1, 394 aa)
- CAB4, Phosphopantetheine adenylyltransferase (COG1019; EC 2.7.7.3): TA_RS06175 (WP_010901601.1, 328 aa)
- CoaE, Dephospho-CoA kinase (COG0237; EC 2.7.1.24): TA_RS00905 (WP_048162231.1, 181 aa)
Not found in this genome: PanB (COG0413), PanE (COG1893), PanD (COG0853), GadA (COG0076), PanC (COG0414), aPPS (COG1701), CoaA (COG1072), PanK (COG5146), PoK (COG1829), CoaD (COG0669)
